Phosphatidylethanolamine biosynthesis in Paenibacillus phyllosphaerae

Class: Phospholipid metabolism. Proteins placed by automatic annotation (unreviewed entries).

Sub-pathway: phosphatidylethanolamine from CDP-diacylglycerol
Step 2 of 2: phosphatidylserine decarboxylase (EC 4.1.1.65). Genes: psd (FHS18_005768, A0A7W5B3B6)
  a 1,2-diacyl-sn-glycero-3-phospho-L-serine + H(+) = a 1,2-diacyl-sn-glycero-3-phosphoethanolamine + CO2 [RHEA:20828]
